5-phospho-alpha-D-ribose 1-diphosphate biosynthesis in Haliaeetus albicilla

Class: Metabolic intermediate biosynthesis. Proteins placed by automatic annotation (unreviewed entries).

Sub-pathway: 5-phospho-alpha-D-ribose 1-diphosphate from D-ribose 5-phosphate (route I)
Step 1 of 1: ribose-phosphate diphosphokinase (EC 2.7.6.1). Genes: Prps2 (HALALB_R00731, A0A7K7MWB7)
  D-ribose 5-phosphate + ATP = 5-phospho-alpha-D-ribose 1-diphosphate + AMP + H(+) [RHEA:15609]
